Nucleotide metabolism > pyrimidines > catabolism > beta-ureidopropionase (PYD3)
Lupinus albus, MapMan bin assignment (PLAZA 5.0)

Identifier: 6.2.4.5
Parent bin: Nucleotide metabolism > pyrimidines > catabolism

Genes assigned to this bin (1):
- Lalb_Chr05g0217821
